Siroheme biosynthesis in Paenibacillus piri

Class: Porphyrin-containing compound metabolism. Proteins placed by automatic annotation (unreviewed entries).

Sub-pathway: sirohydrochlorin from precorrin-2
Step 1 of 1: precorrin-2 dehydrogenase (EC 1.3.1.76). Genes: E1757_13515 (A0A4R5KRJ1)
  precorrin-2 + NAD(+) = sirohydrochlorin + NADH + 2 H(+) [RHEA:15613]
